DUMP biosynthesis in Flavobacterium cyanobacteriorum

Class: Pyrimidine metabolism. Proteins placed by automatic annotation (unreviewed entries).

Sub-pathway: dUMP from dCTP (dUTP route)
Step 2 of 2: dUTP diphosphatase (EC 3.6.1.23). Genes: dut (CHU92_12860, A0A255YVK8)
  dUTP + H2O = dUMP + diphosphate + H(+) [RHEA:10248]
